# Carbon fixation in photosynthetic organisms - Streptococcus agalactiae NEM316 (serotype III)
KEGG pathway san00710
Organism: Streptococcus agalactiae NEM316 (serotype III) (Prokaryotes > Bacteria > Bacilli > Streptococcus)
Derived from the reference map by orthology, which does not show that the pathway is active here.
Class: Metabolism > Energy metabolism

[Reductive pentose phosphate cycle (Calvin cycle) (module M00165, partly present)]
1) CO2 + D-Ribulose 1,5-bisphosphate => 3-Phospho-D-glycerate. Reaction R00024. No gene is listed for this step.
2) 3-Phospho-D-glycerate => 3-Phospho-D-glyceroyl phosphate. ATP + 3-Phospho-D-glycerate <=> ADP + 3-Phospho-D-glyceroyl phosphate (R01512, EC 2.7.2.3). Catalysed by phosphoglycerate kinase: gbs1809.
3) 3-Phospho-D-glyceroyl phosphate => D-Glyceraldehyde 3-phosphate. D-Glyceraldehyde 3-phosphate + Orthophosphate + NAD+ <=> 3-Phospho-D-glyceroyl phosphate + NADH + H+ (R01061, EC 1.2.1.12). Catalysed by glyceraldehyde 3-phosphate dehydrogenase (phosphorylating): gbs1811.
4) D-Glyceraldehyde 3-phosphate <=> Glycerone phosphate (R01015, EC 5.3.1.1). Catalysed by triosephosphate isomerase (TIM): gbs0783.
5) D-Glyceraldehyde 3-phosphate + Glycerone phosphate => D-Fructose 1,6-bisphosphate. D-Fructose 1,6-bisphosphate <=> Glycerone phosphate + D-Glyceraldehyde 3-phosphate (R01068, EC 4.1.2.13). Catalysed by fructose-bisphosphate aldolase, class II: gbs0125.
6) D-Fructose 1,6-bisphosphate => D-Fructose 6-phosphate. D-Fructose 1,6-bisphosphate + H2O <=> D-Fructose 6-phosphate + Orthophosphate (R00762, EC 3.1.3.11). Catalysed by fructose-1,6-bisphosphatase III: gbs0562.
7) D-Fructose 6-phosphate + D-Glyceraldehyde 3-phosphate <=> D-Erythrose 4-phosphate + D-Xylulose 5-phosphate (R01067, EC 2.2.1.1). Catalysed by transketolase: gbs0194, gbs0195, gbs0268.
8) D-Erythrose 4-phosphate + Glycerone phosphate => Sedoheptulose 1,7-bisphosphate. Sedoheptulose 1,7-bisphosphate <=> Glycerone phosphate + D-Erythrose 4-phosphate (R01829, EC 4.1.2.13). Catalysed by fructose-bisphosphate aldolase, class II: gbs0125.
9) From the product of step 7: D-Erythrose 4-phosphate + D-Fructose 6-phosphate => Sedoheptulose 7-phosphate + D-Glyceraldehyde 3-phosphate. Sedoheptulose 7-phosphate + D-Glyceraldehyde 3-phosphate <=> D-Erythrose 4-phosphate + D-Fructose 6-phosphate (R08575, EC 2.2.1.2). Catalysed by transaldolase: gbs1850.
10) From the product of step 8: Sedoheptulose 1,7-bisphosphate => Sedoheptulose 7-phosphate. Reaction R01845. No gene is listed for this step.
11) Sedoheptulose 7-phosphate + D-Glyceraldehyde 3-phosphate <=> D-Ribose 5-phosphate + D-Xylulose 5-phosphate (R01641, EC 2.2.1.1). Catalysed by transketolase: gbs0194, gbs0195, gbs0268.
12) D-Ribose 5-phosphate <=> D-Ribulose 5-phosphate (R01056, EC 5.3.1.6). Catalysed by ribose 5-phosphate isomerase A: gbs1256.
13) From the product of step 11: D-Xylulose 5-phosphate => D-Ribulose 5-phosphate. D-Ribulose 5-phosphate <=> D-Xylulose 5-phosphate (R01529, EC 5.1.3.1). Catalysed by ribulose-phosphate 3-epimerase: gbs1819.
14) D-Ribulose 5-phosphate => D-Ribulose 1,5-bisphosphate. Reaction R01523. No gene is listed for this step.

[C4-dicarboxylic acid cycle, NADP - malic enzyme type (module M00172, partly present)]
1) Phosphoenolpyruvate => Oxaloacetate. Orthophosphate + Oxaloacetate <=> H2O + Phosphoenolpyruvate + CO2 (R00345, EC 4.1.1.31). Catalysed by phosphoenolpyruvate carboxylase: gbs0780.
2) Oxaloacetate => (S)-Malate. Reaction R00343. No gene is listed for this step.
3) (S)-Malate <=> Pyruvate + CO2. Reaction R00216. No gene is listed for this step.
4) Pyruvate => Phosphoenolpyruvate. ATP + Pyruvate + Orthophosphate <=> AMP + Phosphoenolpyruvate + Diphosphate (R00206, EC 2.7.9.1). Catalysed by pyruvate, orthophosphate dikinase: gbs1714.
